Organism: Davidia involucrata
Source: MapMan bin assignment (PLAZA 5.0)

Genes assigned to this bin (3):
- Dinv08152
- Dinv08153
- Dinv20302

MapMan bin: RNA biosynthesis > RNA polymerase II-dependent transcription > transcription co-activation > MEDIATOR complex > tail module > component MED14
Identifier: 15.3.4.4.3.4
Parent bin: RNA biosynthesis > RNA polymerase II-dependent transcription > transcription co-activation > MEDIATOR complex > tail module
